One subsystem of AGORA2 Bacteroides graminisolvens DSM 19988, a genome-scale metabolic model of Bacteroides graminisolvens DSM 19988, version 2.01: 26 reactions and 20 genes.

1. 4-amino-4-deoxychorismate synthase, EC 2.6.1.85
   chorismate + L-glutamine → 4-amino-4-deoxychorismate + L-glutamate  (cytosol)
   Genes: g.207058.CDS.1277 or g.207058.CDS.1277 or g.207058.CDS.1526

2. 4-aminobenzoate synthase, EC 4.1.3.38
   4-amino-4-deoxychorismate → 4-Aminobenzoate + H+ + Pyruvate  (cytosol)
   Genes: g.207058.CDS.1583

3. dihydropteroate synthase, EC 2.5.1.15
   2-Amino-4-hydroxy-6-hydroxymethyl-7,8-dihydropteridine + 4-Aminobenzoate → Dihydropteroate + H2O  (cytosol)
   Genes: g.207058.CDS.116

4. dihydrofolate synthase, EC 6.3.2.12
   ATP + Dihydropteroate + L-glutamate → ADP + 7,8-Dihydrofolate + H+ + phosphate  (cytosol)
   Genes: g.207058.CDS.1023 and g.207058.CDS.1023

5. dihydrofolate reductase, EC 1.5.1.3
   7,8-Dihydrofolate + NADP+ ⇌ Folate + NADPH  (cytosol)
   Genes: g.207058.CDS.1995

6. Dihydrofolate Reductase, EC 1.5.1.3
   7,8-Dihydrofolate + H+ + NADPH ⇌ NADP+ + 5,6,7,8-Tetrahydrofolate  (cytosol)
   Genes: g.207058.CDS.1995

7. TetrahydrofolateL-glutamate gamma-ligase (ADP-forming), EC 6.3.2.17
   ATP + L-glutamate + 5,6,7,8-Tetrahydrofolate → ADP + H+ + phosphate + Tetrahydrofolyl-[Glu](2)  (cytosol)
   Genes: g.207058.CDS.1023 and g.207058.CDS.1023

8. Formate-Tetrahydrofolate Ligase, EC 6.3.2.17
   ATP + Formate + 5,6,7,8-Tetrahydrofolate → 10-Formyltetrahydrofolate + ADP + phosphate  (cytosol)
   Genes: g.207058.CDS.1820

9. Folylpolyglutamate Synthetase (10Fthf), EC 6.3.2.17
   10-Formyltetrahydrofolate + ATP + 4 L-glutamate → 10-formyltetrahydrofolate-[Glu](5) + ADP + 3 H2O + H+ + phosphate  (cytosol)
   Genes: g.207058.CDS.1023 and g.207058.CDS.1023

10. formyltetrahydrofolate deformylase, EC 3.5.1.10
   10-Formyltetrahydrofolate + H2O → Formate + H+ + 5,6,7,8-Tetrahydrofolate  (cytosol)
   Genes: g.207058.CDS.1081

11. Glutamate formiminotransferase (EC 2.1.2.5) @ Glutamate formyltransferase
   5-Formiminotetrahydrofolate + L-glutamate ⇌ N-Formimidoyl-L-glutamate + H+ + 5,6,7,8-Tetrahydrofolate  (cytosol)
   Genes: g.207058.CDS.1683

12. Glycine Cleavage System, EC 2.1.2.10
   Glycine + NAD+ + 5,6,7,8-Tetrahydrofolate → CO2 + 5,10-Methylenetetrahydrofolate + NADH + Ammonium  (cytosol)
   Genes: g.207058.CDS.540

13. methylenetetrahydrofolate reductase NADPH2, EC 1.5.1.20
   5-Methyltetrahydrofolate + NADP+ ⇌ 2 H+ + 5,10-Methylenetetrahydrofolate + NADPH  (cytosol)
   Genes: g.207058.CDS.3103

14. Methylenetetrahydrofolate Dehydrogenase (NADP), EC 1.5.1.5
   5,10-Methylenetetrahydrofolate + NADP+ ⇌ 5,10-Methenyltetrahydrofolate + NADPH  (cytosol)
   Genes: g.207058.CDS.2714 and g.207058.CDS.2714

15. aminomethyltransferase
   5-formyltetrahydrofolate(2-) + H+ ⇌ H2O + 5,10-Methenyltetrahydrofolate  (cytosol)
   Genes: g.207058.CDS.540

16. Methenyltetrahydrofolate Cyclohydrolase, EC 3.5.4.9
   H2O + 5,10-Methenyltetrahydrofolate ⇌ 10-Formyltetrahydrofolate + H+  (cytosol)
   Genes: g.207058.CDS.1820 or (g.207058.CDS.2714 and g.207058.CDS.2714)

17. dihydropteroate synthase, EC 2.5.1.15
   2-Amino-4-hydroxy-6-hydroxymethyl-7,8-dihydropteridine diphosphate + 4-Aminobenzoate → Dihydropteroate + Diphosphate  (cytosol)
   Genes: g.207058.CDS.116

18. alkaline phosphatase (Dihydroneopterin), EC 3.1.3.1
   7,8-dihydroneopterin 3-triphosphate(4-) + 3 H2O → Dihydroneopterin + 2 H+ + 3 phosphate  (cytosol)
   Genes: g.207058.CDS.223 or g.207058.CDS.217

19. dihydroneopterin aldolase, EC 4.1.2.25
   Dihydroneopterin → 2-Amino-4-hydroxy-6-hydroxymethyl-7,8-dihydropteridine + glycolaldehyde  (cytosol)
   Genes: g.207058.CDS.1394

20. 2-amino-4-hydroxy-6-hydroxymethyldihydropteridine diphosphokinase, EC 2.7.6.3
   2-Amino-4-hydroxy-6-hydroxymethyl-7,8-dihydropteridine + ATP → 2-Amino-4-hydroxy-6-hydroxymethyl-7,8-dihydropteridine diphosphate + AMP + H+  (cytosol)
   Genes: g.207058.CDS.1029 or g.207058.CDS.921

21. Meso-diaminopimelate D-dehydrogenase, EC 1.4.1.16
   meso-2,6-Diaminoheptanedioate + H2O + NADP+ ⇌ H+ + L-2-Amino-6-oxopimelate + NADPH + Ammonium  (cytosol)
   Genes: g.207058.CDS.2920

22. 5-Formethyltetrahydrofolate Cyclo-Ligase, EC 6.3.3.2
   5-formyltetrahydrofolate(2-) + ATP → ADP + 5,10-Methenyltetrahydrofolate + phosphate  (cytosol)
   Genes: g.207058.CDS.992

23. GTP 7, 8-8, 9-Dihydrolase, EC 3.5.4.16
   GTP + H2O → Formamidopyrimidine nucleoside triphosphate  (cytosol)
   Genes: g.207058.CDS.1498

24. Formamidopyrimidine Nucleoside Triphosphate 7, 8-8, 9-Dihydrolase, EC 3.5.4.16
   Formamidopyrimidine nucleoside triphosphate + H2O → 2,5-Diaminopyrimidine nucleoside triphosphate + Formate + H+  (cytosol)
   Genes: g.207058.CDS.1498

25. GTP 7, 8-8, 9-Dihydrolase, EC 3.5.4.16
   2,5-Diaminopyrimidine nucleoside triphosphate → 2,5-Diamino-6-(5-triphosphoryl-3,4-trihydroxy-2-oxopentyl)- amino-4-oxopyrimidine  (cytosol)
   Genes: g.207058.CDS.1498

26. 2-Amino-4-Hydroxy-6- (Erythro-1, 2, 3-Trihydroxypropyl) Dihydropteridine Triphosphate 7, 8-8, 9-Dihydrolase, EC 3.5.4.16
   7,8-dihydroneopterin 3-triphosphate(4-) + H2O → 2,5-Diamino-6-(5-triphosphoryl-3,4-trihydroxy-2-oxopentyl)- amino-4-oxopyrimidine  (cytosol)
   Genes: g.207058.CDS.1498

Genes: g.207058.CDS.1583, g.207058.CDS.1277, g.207058.CDS.1526, g.207058.CDS.223, g.207058.CDS.217, g.207058.CDS.2920, g.207058.CDS.1995, g.207058.CDS.1023, g.207058.CDS.1394, g.207058.CDS.116, g.207058.CDS.540, g.207058.CDS.992, g.207058.CDS.1081, g.207058.CDS.1820, g.207058.CDS.1683, g.207058.CDS.1029, g.207058.CDS.921, g.207058.CDS.3103, g.207058.CDS.2714, g.207058.CDS.1498

Subsystem: Folate metabolism